Butanoate metabolism in Bacteroides ovatus ERR1204053
Subsystem of AGORA2 Bacteroides ovatus ERR1204053, a genome-scale metabolic model of Bacteroides ovatus ERR1204053, version 2.01. It holds 3 reactions and 5 genes.

reaction | equation | compartment | EC | gene rule | PMID
acetoin dehydrogenase complex | (R)-Acetoin + Coenzyme A + Nicotinamide adenine dinucleotide <=> Acetaldehyde + Acetyl-CoA + proton + Nicotinamide adenine dinucleotide - reduced | cytosol | 2.3.1.190 | ERR1204053.contigs.RAST.CDS.3890 and ERR1204053.contigs.RAST.CDS.3889 and ERR1204053.contigs.RAST.CDS.3887 and ERR1204053.contigs.RAST.CDS.3890 | -
Butyrate kinase, reversible | ATP + Butyrate <=> ADP + Butanoyl phosphate | cytosol | 2.7.2.7 | ERR1204053.contigs.RAST.CDS.1457 | -
Phosphate butyryltransferase (EC 2.3.1.19) | Butanoyl-CoA + hydrogenphosphate <=> Butanoyl phosphate + Coenzyme A | cytosol | 2.3.1.19 | ERR1204053.contigs.RAST.CDS.1458 | -